Organism: Verticillium longisporum. Proteins placed by automatic annotation (unreviewed entries).

Sub-pathway: glutathione from L-cysteine and L-glutamate
Step 1 of 2: glutamate--cysteine ligase (EC 6.3.2.2). Genes: BN1708_015733 (A0A0G4M770)
  L-cysteine + L-glutamate + ATP = gamma-L-glutamyl-L-cysteine + ADP + phosphate + H(+) [RHEA:13285]

Not placed at a step:
Other members. Genes: BN1708_010734 (A0A0G4KUE7), BN1708_010733 (A0A0G4KV72), BN1708_012958 (A0A0G4LFP6), BN1708_005139 (A0A0G4M8M7)

Pathway: glutathione biosynthesis (sulfur metabolism) in Verticillium longisporum.
